Glycine, serine and threonine metabolism - Eurytemora carolleeae
KEGG pathway eaf00260
Organism: Eurytemora carolleeae (Eukaryotes > Animals > other Arthropods > Crustaceans)
The steps and any description are KEGG's general ones. This genome's genes are matched to them by orthology.
Class: Metabolism > Amino acid metabolism

## Betaine biosynthesis, choline => betaine (module M00555, complete in this genome)
(1) Choline => Betaine aldehyde. Choline + Acceptor <=> Betaine aldehyde + Reduced acceptor (R01025, EC 1.1.99.1). Catalysed by choline dehydrogenase: 111702573. Alternatively: Choline + Oxygen + 2 Reduced ferredoxin + 2 H+ <=> Betaine aldehyde + 2 H2O + 2 Oxidized ferredoxin (R07409, EC 1.14.15.7). Catalysed by choline monooxygenase: 111714065.
(2) Betaine aldehyde => Betaine. Betaine aldehyde + NAD+ + H2O <=> Betaine + NADH + 2 H+ (R02565, EC 1.2.1.8). Catalysed by aldehyde dehydrogenase family 7 member A1: Aldh7A1 (111717863). Alternatively: Betaine aldehyde + NADP+ + H2O <=> Betaine + NADPH + 2 H+ (R02566, EC 1.2.1.8). Catalysed by aldehyde dehydrogenase family 7 member A1: Aldh7A1.

## Glycine cleavage system (module M00621, complete in this genome)
(1) Glycine + Lipoylprotein <=> [Protein]-S8-aminomethyldihydrolipoyllysine + CO2 (R03425, EC 1.4.4.2). Catalysed by glycine cleavage system P protein (glycine dehydrogenase): 111718164.
(2) [Protein]-S8-aminomethyldihydrolipoyllysine + Tetrahydrofolate <=> Dihydrolipoylprotein + 5,10-Methylenetetrahydrofolate + Ammonia (R04125, EC 2.1.2.10). Catalysed by glycine cleavage system T protein (aminomethyltransferase): 111695250.
(3) Dihydrolipoylprotein => Lipoylprotein. Dihydrolipoylprotein + NAD+ <=> Lipoylprotein + NADH + H+ (R03815, EC 1.8.1.4). Catalysed by dihydrolipoyl dehydrogenase: 111703379.
(4) From the substrate of step 2: Glycine + Tetrahydrofolate => Ammonia + 5,10-Methylenetetrahydrofolate. Glycine + Tetrahydrofolate + NAD+ <=> 5,10-Methylenetetrahydrofolate + Ammonia + CO2 + NADH + H+ (R01221, EC 1.4.1.27). Catalysed by glycine cleavage system P protein (glycine dehydrogenase): 111718164; dihydrolipoyl dehydrogenase: 111703379; glycine cleavage system T protein (aminomethyltransferase): 111695250; glycine cleavage system H protein: 111697949, 111716819.

## Betaine metabolism, animals, betaine => glycine (module M00974, complete in this genome)
(1) Betaine => N,N-Dimethylglycine. Betaine + L-Homocysteine <=> N,N-Dimethylglycine + L-Methionine (R02821, EC 2.1.1.5). Catalysed by betaine-homocysteine S-methyltransferase: 111700817, 111700974, 111708867.
(2) N,N-Dimethylglycine => Sarcosine. N,N-Dimethylglycine + Tetrahydrofolate + Electron-transferring flavoprotein <=> Sarcosine + 5,10-Methylenetetrahydrofolate + Reduced electron-transferring flavoprotein (R01565, EC 1.5.8.4). Catalysed by dimethylglycine dehydrogenase: 111708869.
(3) Sarcosine => Glycine. Sarcosine + Tetrahydrofolate + Electron-transferring flavoprotein <=> Glycine + 5,10-Methylenetetrahydrofolate + Reduced electron-transferring flavoprotein (R00611, EC 1.5.8.3). Catalysed by sarcosine dehydrogenase: Sardh (111713614).

## Cysteine biosynthesis, homocysteine + serine => cysteine (module M00338, complete in this genome)
(1) L-Serine + L-Homocysteine => L-Cystathionine. L-Serine + L-Homocysteine <=> L-Cystathionine + H2O (R01290, EC 4.2.1.22). Catalysed by cystathionine beta-synthase: 111706267.
(2) L-Cystathionine <=> L-Cysteine. L-Cystathionine + H2O <=> L-Cysteine + Ammonia + 2-Oxobutanoate (R01001, EC 4.4.1.1). Catalysed by cystathionine gamma-lyase: Cth (111698881).

## Betaine degradation, bacteria, betaine => pyruvate (module M00975, partly present)
(1) Betaine => N,N-Dimethylglycine. Reaction R13016. No gene is listed for this step.
(2) N,N-Dimethylglycine => Sarcosine. Reaction R01565 (111708869), as in step 2 of module M00974.
(3) Sarcosine => Glycine. Sarcosine + H2O + Oxygen <=> Glycine + Formaldehyde + Hydrogen peroxide (R00610, EC 1.5.3.1). Catalysed by sarcosine oxidase / L-pipecolate oxidase: 111708714.
(4) Glycine <=> L-Serine. 5,10-Methylenetetrahydrofolate + Glycine + H2O <=> Tetrahydrofolate + L-Serine (R00945, EC 2.1.2.1). Catalysed by glycine hydroxymethyltransferase: 111703026, Shmt (111705590).
(5) L-Serine => Pyruvate. L-Serine <=> Pyruvate + Ammonia (R00220, EC 4.3.1.17, 4.3.1.19). Catalysed by threonine dehydratase: 111709202; L-serine/L-threonine ammonia-lyase: 111695987.

## Further reactions
- L-Threonine <=> Glycine. L-Threonine <=> Glycine + Acetaldehyde (R00751, EC 4.1.2.48). Catalysed by threonine aldolase: 111696140.
- Glycine => Glyoxylate. Glycine + H2O + Oxygen <=> Glyoxylate + Ammonia + Hydrogen peroxide (R00366, EC 1.4.3.3). Catalysed by D-amino-acid oxidase: Daao2 (111701410).
- Glycine <=> Sarcosine. S-Adenosyl-L-methionine + Glycine <=> S-Adenosyl-L-homocysteine + Sarcosine (R00367, EC 2.1.1.20). Catalysed by glycine N-methyltransferase: 111710249.
- Glycine <=> L-2-Amino-3-oxobutanoic acid. Acetyl-CoA + Glycine <=> CoA + L-2-Amino-3-oxobutanoic acid (R00371, EC 2.3.1.29). Catalysed by glycine C-acetyltransferase: Gcat (111698815).
- Aminoacetone => Methylglyoxal. Aminoacetone + H2O + Oxygen <=> Methylglyoxal + Ammonia + Hydrogen peroxide (R02529, EC 1.4.3.4). Catalysed by monoamine oxidase: shps (111704828).
- Glycine <=> Glyoxylate. Glycine + 2-Oxoglutarate <=> Glyoxylate + L-Glutamate (R00372, EC 2.6.1.44). Catalysed by alanine-glyoxylate transaminase / (R)-3-amino-2-methylpropionate-pyruvate transaminase: 111702699; alanine-glyoxylate transaminase / serine-glyoxylate transaminase / serine-pyruvate transaminase: Agxt (111702916).
- Glycine => 5-Aminolevulinate. Succinyl-CoA + Glycine <=> 5-Aminolevulinate + CoA + CO2 (R00830, EC 2.3.1.37). Catalysed by 5-aminolevulinate synthase: Alas (111707833).
- Glycine <=> L-Allothreonine. L-Allothreonine <=> Glycine + Acetaldehyde (R06171, EC 4.1.2.48). Catalysed by threonine aldolase: 111696140.
- L-Threonine => 2-Oxobutanoate. L-Threonine <=> 2-Oxobutanoate + Ammonia (R00996, EC 4.3.1.19). Catalysed by threonine dehydratase: 111709202; L-serine/L-threonine ammonia-lyase: 111695987.
- L-Threonine => L-2-Amino-3-oxobutanoic acid. L-Threonine + NAD+ <=> L-2-Amino-3-oxobutanoic acid + NADH + H+ (R01465, EC 1.1.1.103). Catalysed by threonine 3-dehydrogenase: Tdh (111702376).
- L-Serine <=> Hydroxypyruvate. L-Serine + Pyruvate <=> Hydroxypyruvate + L-Alanine (R00585, EC 2.6.1.51). Catalysed by alanine-glyoxylate transaminase / serine-glyoxylate transaminase / serine-pyruvate transaminase: Agxt.
- L-Serine <=> Glycine. L-Serine + Glyoxylate <=> Hydroxypyruvate + Glycine (R00588, EC 2.6.1.45). Catalysed by alanine-glyoxylate transaminase / serine-glyoxylate transaminase / serine-pyruvate transaminase: Agxt.
- L-Serine <=> D-Serine (R00589, EC 5.1.1.18). Catalysed by serine racemase: 111695357.
- D-Serine <=> Pyruvate. D-Serine <=> Pyruvate + Ammonia (R00221, EC 4.3.1.18). Catalysed by D-serine ammonia-lyase: 111701871.
- L-Serine => L-Cysteine. L-Serine + Hydrogen sulfide <=> L-Cysteine + H2O (R00891, EC 4.2.1.22). Catalysed by cystathionine beta-synthase: 111706267.
- D-Glycerate <=> Hydroxypyruvate. D-Glycerate + NAD+ <=> Hydroxypyruvate + NADH + H+ (R01388, EC 1.1.1.81). Catalysed by glyoxylate/hydroxypyruvate reductase: 111707198.
- D-Glycerate <=> Hydroxypyruvate. D-Glycerate + NADP+ <=> Hydroxypyruvate + NADPH + H+ (R01392, EC 1.1.1.79, 1.1.1.81). Catalysed by glyoxylate/hydroxypyruvate reductase: 111707198.
- D-Glycerate => 2-Phospho-D-glycerate. D-Glycerate + ATP <=> 2-Phospho-D-glycerate + ADP (R08572, EC 2.7.1.165). Catalysed by glycerate 2-kinase: 111710614.
- 2-Phospho-D-glycerate <=> 3-Phospho-D-glycerate (R01518, EC 5.4.2.11). Catalysed by 2,3-bisphosphoglycerate-dependent phosphoglycerate mutase: 111707019, 111714143.

## Other genes on the map
- 111698039: amine oxidase [flavin-containing] B

## Modules complete in this genome
- Cysteine biosynthesis, homocysteine + serine => cysteine (M00338)
- Betaine biosynthesis, choline => betaine (M00555)
- Glycine cleavage system (M00621)
- Betaine metabolism, animals, betaine => glycine (M00974)
